Organism: Roseovarius halotolerans. Proteins placed by automatic annotation (unreviewed entries).

Sub-pathway: (S)-tetrahydrodipicolinate from L-aspartate
Step 1 of 4: aspartate kinase (EC 2.7.2.4). Genes: ask_2 (ROH8110_02790, A0A1X6ZGW7)
  L-aspartate + ATP = 4-phospho-L-aspartate + ADP [RHEA:23776]
Step 2 of 4: aspartate-semialdehyde dehydrogenase (EC 1.2.1.11). Genes: asd2 (ROH8110_01692, A0A1X6YZS8)
  L-aspartate 4-semialdehyde + phosphate + NADP(+) = 4-phospho-L-aspartate + NADPH + H(+) [RHEA:24284]
Step 3 of 4: 4-hydroxy-tetrahydrodipicolinate synthase (EC 4.3.3.7). Genes: dapA_2 (ROH8110_01672, A0A1X6YZI0)
  L-aspartate 4-semialdehyde + pyruvate = (2S,4S)-4-hydroxy-2,3,4,5-tetrahydrodipicolinate + H2O + H(+) [RHEA:34171]
Step 4 of 4: 4-hydroxy-tetrahydrodipicolinate reductase (EC 1.17.1.8). Genes: dapB (ROH8110_01972, A0A1X6Z1B3)
  (S)-2,3,4,5-tetrahydrodipicolinate + NADP(+) + H2O = (2S,4S)-4-hydroxy-2,3,4,5-tetrahydrodipicolinate + NADPH + H(+) [RHEA:35331]
  (S)-2,3,4,5-tetrahydrodipicolinate + NAD(+) + H2O = (2S,4S)-4-hydroxy-2,3,4,5-tetrahydrodipicolinate + NADH + H(+) [RHEA:35323]

Sub-pathway: LL-2,6-diaminopimelate from (S)-tetrahydrodipicolinate (succinylase route)
Step 1 of 3: 2,3,4,5-tetrahydropyridine-2,6-dicarboxylate N-succinyltransferase (EC 2.3.1.117). Genes: dapD (ROH8110_01747, A0A1X6YYU2)
  (S)-2,3,4,5-tetrahydrodipicolinate + succinyl-CoA + H2O = (S)-2-succinylamino-6-oxoheptanedioate + CoA [RHEA:17325]
Step 3 of 3: succinyl-diaminopimelate desuccinylase (EC 3.5.1.18). Genes: dapE_3 (ROH8110_01719, A0A1X6YYK2)
  N-succinyl-(2S,6S)-2,6-diaminopimelate + H2O = (2S,6S)-2,6-diaminopimelate + succinate [RHEA:22608]

Sub-pathway: DL-2,6-diaminopimelate from LL-2,6-diaminopimelate
Step 1 of 1: diaminopimelate epimerase (EC 5.1.1.7). Genes: dapF (ROH8110_03407, A0A1X6ZT77)
  (2S,6S)-2,6-diaminopimelate = meso-2,6-diaminopimelate [RHEA:15393]

Sub-pathway: L-lysine from DL-2,6-diaminopimelate
Step 1 of 1: diaminopimelate decarboxylase (EC 4.1.1.20). Genes: lysA (ROH8110_03565, A0A1X6ZX23)
  meso-2,6-diaminopimelate + H(+) = L-lysine + CO2 [RHEA:15101]

Pathway: L-lysine biosynthesis via DAP pathway (amino-acid biosynthesis) in Roseovarius halotolerans.
